One subsystem of EMBL GEMs Clostridium taeniosporum 1 k, a genome-scale metabolic model of Clostridium taeniosporum 1 k: 7 reactions and 8 genes.
The model file names no subsystems; reactions are grouped by the subsystem or pathway that their identifiers have in BiGG, VMH, KEGG or MetaCyc, so a group may be only a fragment of its pathway.

1. Quinon:iron(III) oxidoreductase
   2 Fe3+ [extracellular space] + Ubiquinol [cytosol] -> 2 Fe2+ [extracellular space] + 2 H+ [extracellular space] + Ubiquinone [cytosol]

2. NADH dehydrogenase
   3 H+ [cytosol] + NADH [cytosol] + Ubiquinone [cytosol] -> NAD+ [cytosol] + 2 H+ [extracellular space] + Ubiquinol [cytosol]
   Genes: WP_069679986.1 or WP_069679987.1

3. Ferredoxin NADH linked hydrogenase
   3 H+ + NADH + Ferredoxin (reduced form 4:2) -> 2 H2 + NAD+ + Ferredoxin (oxidized form 4:2)  (cytosol)
   Genes: WP_069679986.1 and WP_069679987.1 and WP_069679988.1

4. Ferredoxin NADPH linked hydrogenase
   2 H2 + NADP+ + Ferredoxin (oxidized form 4:2) <-> 3 H+ + NADPH + Ferredoxin (reduced form 4:2)  (cytosol)
   Genes: WP_069679986.1 and WP_069679987.1 and WP_069679988.1

5. NAD:FAD oxidoreductase
   FADH2 + 2 NAD+ + Ferredoxin (reduced form 4:2) <-> FAD + 2 NADH + Ferredoxin (oxidized form 4:2)  (cytosol)
   Genes: WP_069678679.1 and WP_069678680.1

6. Rubredoxin oxidoreductase
   NADH + 2 Rubredoxin oxidized -> H+ + NAD+ + 2 Rubredoxin reduced  (cytosol)
   Genes: (WP_069679805.1 and WP_069680216.1) or (WP_069679805.1 and WP_069680526.1)

7. Rubredoxin oxygen reductase
   4 H+ + O2 + 4 Rubredoxin reduced -> 2 H2O + 4 Rubredoxin oxidized  (cytosol)

Subsystem: Energy Metabolism